L-proline biosynthesis in Rothia aeria F0474

Class: Amino-acid biosynthesis. Proteins placed by automatic annotation (unreviewed entries).

Sub-pathway: L-proline from L-glutamate 5-semialdehyde
Step 1 of 1: pyrroline-5-carboxylate reductase (EC 1.5.1.2). Genes: proC (HMPREF1324_0667, I0UT62)
  L-proline + NAD(+) = (S)-1-pyrroline-5-carboxylate + NADH + 2 H(+) [RHEA:14105]
  L-proline + NADP(+) = (S)-1-pyrroline-5-carboxylate + NADPH + 2 H(+) [RHEA:14109]
